L-serine biosynthesis in Modestobacter roseus

Class: Amino-acid biosynthesis. Proteins placed by automatic annotation (unreviewed entries).

Sub-pathway: L-serine from 3-phospho-D-glycerate
Step 1 of 3: phosphoglycerate dehydrogenase (EC 1.1.1.95); 2-oxoglutarate reductase (EC 1.1.1.399). Genes: JD78_02489 (A0A562ISF4)
  (2R)-3-phosphoglycerate + NAD(+) = 3-phosphooxypyruvate + NADH + H(+) [RHEA:12641]
  (R)-2-hydroxyglutarate + NAD(+) = 2-oxoglutarate + NADH + H(+) [RHEA:49612]
Step 2 of 3: phosphoserine transaminase (EC 2.6.1.52). Genes: serC (JD78_04282, A0A562IXR5)
  O-phospho-L-serine + 2-oxoglutarate = 3-phosphooxypyruvate + L-glutamate [RHEA:14329]
  4-(phosphooxy)-L-threonine + 2-oxoglutarate = (R)-3-hydroxy-2-oxo-4-phosphooxybutanoate + L-glutamate [RHEA:16573]
Step 3 of 3: phosphoserine phosphatase (EC 3.1.3.3). Genes: JD78_00423 (A0A562IMK1)
  O-phospho-D-serine + H2O = D-serine + phosphate [RHEA:24873]
  O-phospho-L-serine + H2O = L-serine + phosphate [RHEA:21208]
